EMBL GEMs Rickettsia canadensis str McKiel: Transport, Outer Membrane Porin
Organism: Rickettsia canadensis str McKiel
18 reactions and 1 gene.
The model file names no subsystems; reactions are grouped by the subsystem or pathway that their identifiers have in BiGG, VMH, KEGG or MetaCyc, so a group may be only a fragment of its pathway.

reaction | equation | compartment | EC | gene rule | PMID
GlcNAc-anhMurNAc transport via diffusion (extracellular to periplasm) | N-Acetyl-D-glucosamine(anhydrous)N-Acetylmuramic acid [extracellular space] ⇌ N-Acetyl-D-glucosamine(anhydrous)N-Acetylmuramic acid [periplasm] | several | - | - | -
L-aspartate transport via diffusion (extracellular to periplasm) | L-Aspartate [extracellular space] ⇌ L-Aspartate [periplasm] | several | - | - | -
Calcium (Ca+2) transport via diffusion (extracellular to periplasm) | Calcium [extracellular space] ⇌ Calcium [periplasm] | several | 3.6.3.8 | - | -
Fumarate transport via diffusion (extracellular to periplasm) | Fumarate [extracellular space] ⇌ Fumarate [periplasm] | several | - | - | -
Glycero-3-phosphoethanolamine transport via diffusion (extracellular to periplasm) | Sn-Glycero-3-phosphoethanolamine [extracellular space] ⇌ Sn-Glycero-3-phosphoethanolamine [periplasm] | several | - | - | -
Glycine betaine transport via diffusion (extracellular to periplasm) | Glycine betaine [extracellular space] ⇌ Glycine betaine [periplasm] | several | - | - | -
Glycerol transport via diffusion (extracellular to periplasm) | Glycerol [extracellular space] ⇌ Glycerol [periplasm] | several | - | - | -
Glutathione transport via diffusion (extracellular to periplasm) | Reduced glutathione [extracellular space] ⇌ Reduced glutathione [periplasm] | several | - | - | -
H2O transport via diffusion (extracellular to periplasm) | H2O [extracellular space] ⇌ H2O [periplasm] | several | - | WP_012149100.1 (can also be spontaneous) | -
H2s transport via diffusion (extracellular to periplasm) | Hydrogen sulfide [extracellular space] ⇌ Hydrogen sulfide [periplasm] | several | - | - | -
Potassium transport via diffusion (extracellular to periplasm) | Potassium [extracellular space] ⇌ Potassium [periplasm] | several | - | - | -
Magnesium (Mg+2) transport via diffusion (extracellular to periplasm) | Magnesium [extracellular space] ⇌ Magnesium [periplasm] | several | - | - | -
Ammonia transport via diffusion (extracellular to periplasm) | Ammonium [extracellular space] ⇌ Ammonium [periplasm] | several | - | none (spontaneous) | -
Oxaloacetate transport via diffusion extracellular to periplasm | Oxaloacetate [extracellular space] ⇌ Oxaloacetate [periplasm] | several | 5.3.2.2 | - | -
Orotate transport via diffusion (extracellular to periplasm) | Orotate [extracellular space] ⇌ Orotate [periplasm] | several | - | - | -
Phosphate transport via diffusion (extracellular to periplasm) | Phosphate [extracellular space] ⇌ Phosphate [periplasm] | several | - | - | -
Sulfate transport via diffusion (extracellular to periplasm) | Sulfate [extracellular space] ⇌ Sulfate [periplasm] | several | - | - | -
Succinate transport via diffusion (extracellular to periplasm) | Succinate [extracellular space] ⇌ Succinate [periplasm] | several | - | - | -